Purine synthesis in Bifidobacterium animalis ERR2221385
Subsystem of AGORA2 Bifidobacterium animalis ERR2221385, a genome-scale metabolic model of Bifidobacterium animalis ERR2221385, version 2.01. It holds 11 reactions and 10 genes.

- N6-(1,2-Dicarboxyethyl)-AMP <=> AMP + Fumarate in the cytosol. adenylsuccinate lyase (EC 4.3.2.2), encoded by ERR2221385.contigs.RAST.CDS.1522.
- (S)-2-[5-Amino-1-(5-phospho-D-ribosyl)imidazole-4-carboxamido]succinate <=> 5-Amino-1-(5-Phospho-D-ribosyl)imidazole-4-carboxamide + Fumarate in the cytosol. adenylosuccinate lyase (EC 4.3.2.2), encoded by ERR2221385.contigs.RAST.CDS.1522.
- 10-Formyltetrahydrofolate + 5-Amino-1-(5-Phospho-D-ribosyl)imidazole-4-carboxamide <=> 5-Formamido-1-(5-phospho-D-ribosyl)imidazole-4-carboxamide + 5,6,7,8-Tetrahydrofolate in the cytosol. Phosphoribosylaminoimidazolecarboxamide Formyltransferase (EC 2.1.2.3), encoded by ERR2221385.contigs.RAST.CDS.1359 and ERR2221385.contigs.RAST.CDS.1359.
- H2O + IMP <=> 5-Formamido-1-(5-phospho-D-ribosyl)imidazole-4-carboxamide in the cytosol. IMP Cyclohydrolase (EC 2.1.2.3, 3.5.4.10), encoded by ERR2221385.contigs.RAST.CDS.1359 and ERR2221385.contigs.RAST.CDS.1359.
- L-glutamine + H2O + 5-Phospho-alpha-D-ribose 1-diphosphate => L-glutamate + Diphosphate + 5-Phospho-beta-D-ribosylamine in the cytosol. Glutamine Phosphoribosyldiphosphate Amidotransferase (EC 2.4.2.14), encoded by ERR2221385.contigs.RAST.CDS.1571.
- ATP + Glycine + 5-Phospho-beta-D-ribosylamine => ADP + N1-(5-Phospho-D-ribosyl)glycinamide + H+ + phosphate in the cytosol. phosphoribosylglycinamide synthetase (EC 6.3.4.13), encoded by ERR2221385.contigs.RAST.CDS.1573.
- ATP + Formate + N1-(5-Phospho-D-ribosyl)glycinamide => ADP + N2-Formyl-N1-(5-phospho-D-ribosyl)glycinamide + H+ + phosphate in the cytosol. GAR transformylase-T (EC 2.1.2.-), encoded by ERR2221385.contigs.RAST.CDS.1555.
- ATP + N2-Formyl-N1-(5-phospho-D-ribosyl)glycinamide + L-glutamine + H2O => ADP + 2-(Formamido)-N1-(5-phospho-D-ribosyl)acetamidine + L-glutamate + H+ + phosphate in the cytosol. Phosphoribosylformylglycinamidine Synthase (EC 6.3.5.3), encoded by ERR2221385.contigs.RAST.CDS.1557 and ERR2221385.contigs.RAST.CDS.1557 and unknown gene.
- ATP + 2-(Formamido)-N1-(5-phospho-D-ribosyl)acetamidine => ADP + 5-amino-1-(5-phospho-D-ribosyl)imidazole + 2 H+ + phosphate in the cytosol. phosphoribosylaminoimidazole synthase (EC 6.3.3.1), encoded by ERR2221385.contigs.RAST.CDS.1572.
- 5-amino-1-(5-phospho-D-ribosyl)imidazole + ATP + Bicarbonate => 5-amino-1-(5-phospho-D-ribosyl)imidazole-4-carboxylate + ADP + H+ + phosphate in the cytosol. Phosphoribosylaminoimidazole carboxylase (EC 4.1.1.21), encoded by ERR2221385.contigs.RAST.CDS.1577 and ERR2221385.contigs.RAST.CDS.1578.
- 5-amino-1-(5-phospho-D-ribosyl)imidazole-4-carboxylate + L-aspartate + ATP => (S)-2-[5-Amino-1-(5-phospho-D-ribosyl)imidazole-4-carboxamido]succinate + ADP + H+ + phosphate in the cytosol. phosphoribosylaminoimidazolesuccinocarboxamide synthase (EC 6.3.2.6), encoded by ERR2221385.contigs.RAST.CDS.1556.

Genes: ERR2221385.contigs.RAST.CDS.1522, ERR2221385.contigs.RAST.CDS.1359, ERR2221385.contigs.RAST.CDS.1577, ERR2221385.contigs.RAST.CDS.1578, ERR2221385.contigs.RAST.CDS.1555, ERR2221385.contigs.RAST.CDS.1571, ERR2221385.contigs.RAST.CDS.1573, ERR2221385.contigs.RAST.CDS.1572, ERR2221385.contigs.RAST.CDS.1556, ERR2221385.contigs.RAST.CDS.1557